# Vradi03g00030 targets

Organism: Vigna radiata
Source: PlantRegMap
Method: promoter scan with the factor's binding motif, no further support

Genes with the motif in their promoter (269):
Vradi0007s00150, Vradi0007s02100, Vradi0007s02340, Vradi0043s00470, Vradi0043s00750, Vradi0048s00170, Vradi0070s00440, Vradi0070s00470, Vradi0083s00410, Vradi0083s00610, Vradi0083s00800, Vradi0083s01210, Vradi0083s01350, Vradi0111s00060, Vradi0111s00340, Vradi0111s00360, Vradi0167s00140, Vradi0179s00430, Vradi0183s00220, Vradi0189s00050, Vradi01g02550, Vradi01g02780, Vradi01g03370, Vradi01g06900, Vradi01g07590,
Vradi01g09310, Vradi01g12600, Vradi01g13210, Vradi01g14240, Vradi0208s00080, Vradi0213s00030, Vradi0215s00060, Vradi0223s00210, Vradi0228s00130, Vradi0239s00010, Vradi0246s00190, Vradi0259s00170, Vradi0270s00030, Vradi0292s00010, Vradi0292s00030, Vradi0296s00030, Vradi02g00050, Vradi02g01260, Vradi02g02670, Vradi02g03740, Vradi02g05100, Vradi02g07690, Vradi02g09130, Vradi02g09860, Vradi02g10700,
Vradi02g11100, Vradi02g11300, Vradi02g11590, Vradi02g12430, Vradi02g13890, Vradi0304s00070, Vradi0308s00050, Vradi0329s00020, Vradi0330s00080, Vradi0360s00040, Vradi0369s00020, Vradi03g00120, Vradi03g00630, Vradi03g01550, Vradi03g01940, Vradi03g02250, Vradi03g02480, Vradi03g07170, Vradi03g07440, Vradi03g07820, Vradi03g09110, Vradi03g09220, Vradi03g09580, Vradi0425s00080, Vradi0437s00010,
Vradi04g01040, Vradi04g04140, Vradi04g04430, Vradi04g05010, Vradi04g05450, Vradi04g05760, Vradi04g07010, Vradi04g07990, Vradi04g09670, Vradi04g10750, Vradi04g11490, Vradi0517s00010, Vradi05g00020, Vradi05g00200, Vradi05g02120, Vradi05g02760, Vradi05g03750, Vradi05g04240, Vradi05g05760, Vradi05g05940, Vradi05g06330, Vradi05g06420, Vradi05g06640, Vradi05g07550, Vradi05g08180,
Vradi05g08230, Vradi05g08240, Vradi05g08360, Vradi05g09520, Vradi05g10850, Vradi05g11010, Vradi05g11070, Vradi05g11180, Vradi05g11800, Vradi05g12140, Vradi05g13510, Vradi05g13530, Vradi05g14690, Vradi05g15560, Vradi05g16720, Vradi05g19260, Vradi05g20070, Vradi05g20160, Vradi05g21030, Vradi05g22540, Vradi06g00180, Vradi06g00390, Vradi06g01920, Vradi06g02790, Vradi06g03130,
Vradi06g03140, Vradi06g03540, Vradi06g04650, Vradi06g05050, Vradi06g05260, Vradi06g05460, Vradi06g05710, Vradi06g05950, Vradi06g06980, Vradi06g07070, Vradi06g07230, Vradi06g07700, Vradi06g08710, Vradi06g09680, Vradi06g09890, Vradi06g10600, Vradi06g11600, Vradi06g12760, Vradi06g13810, Vradi06g14200, Vradi06g14770, Vradi06g15750, Vradi06g16240, Vradi07g00320, Vradi07g00890,
Vradi07g03410, Vradi07g03570, Vradi07g03680, Vradi07g04250, Vradi07g04290, Vradi07g05090, Vradi07g05150, Vradi07g05280, Vradi07g05630, Vradi07g07380, Vradi07g08560, Vradi07g09790, Vradi07g09830, Vradi07g10680, Vradi07g10940, Vradi07g11830, Vradi07g12640, Vradi07g13580, Vradi07g15270, Vradi07g16260, Vradi07g16390, Vradi07g16420, Vradi07g16940, Vradi07g17240, Vradi07g22180,
Vradi07g22620, Vradi07g23480, Vradi07g23800, Vradi07g24540, Vradi07g24550, Vradi07g25260, Vradi07g25270, Vradi07g25360, Vradi07g25910, Vradi07g25960, Vradi07g26720, Vradi07g28150, Vradi07g28170, Vradi07g28290, Vradi07g28330, Vradi07g28490, Vradi08g03010, Vradi08g03400, Vradi08g04400, Vradi08g05770, Vradi08g06230, Vradi08g07440, Vradi08g07610, Vradi08g07940, Vradi08g08370,
Vradi08g09580, Vradi08g10530, Vradi08g10770, Vradi08g11000, Vradi08g11100, Vradi08g11250, Vradi08g11380, Vradi08g13030, Vradi08g13550, Vradi08g14020, Vradi08g14210, Vradi08g16140, Vradi08g16150, Vradi08g19680, Vradi08g21230, Vradi08g21760, Vradi0996s00010, Vradi09g00250, Vradi09g00380, Vradi09g00850, Vradi09g01800, Vradi09g02530, Vradi09g03480, Vradi09g04430, Vradi09g04980,
Vradi09g05040, Vradi09g06030, Vradi09g06230, Vradi09g06400, Vradi09g07470, Vradi09g08240, Vradi09g08440, Vradi09g09770, Vradi10g02360, Vradi10g03260, Vradi10g03270, Vradi10g03310, Vradi10g03780, Vradi10g04370, Vradi10g05320, Vradi10g05440, Vradi10g05930, Vradi10g07300, Vradi10g07310, Vradi10g07900, Vradi10g08790, Vradi10g09710, Vradi10g10110, Vradi10g11100, Vradi10g11170,
Vradi10g11300, Vradi10g11320, Vradi10g11340, Vradi10g12450, Vradi10g12570, Vradi10g12850, Vradi1137s00010, Vradi11g00490, Vradi11g01000, Vradi11g01670, Vradi11g03150, Vradi11g03510, Vradi11g06230, Vradi11g06430, Vradi11g09290, Vradi11g10050, Vradi11g10420, Vradi11g13090, Vradi2617s00010
